Pathway: Lipopolysaccharide biosynthesis - Burkholderia stagnalis
KEGG pathway bstg00540
Organism: Burkholderia stagnalis (Prokaryotes > Bacteria > Betaproteobacteria > Burkholderia)
Derived from the reference map by orthology, which does not show that the pathway is active here.
Class: Metabolism > Glycan biosynthesis and metabolism

KDO2-lipid A biosynthesis, Raetz pathway, LpxL-LpxM type (module M00060, partly present)
(1) UDP-N-acetyl-alpha-D-glucosamine => UDP-3-O-(3-hydroxytetradecanoyl)-N-acetylglucosamine. (3R)-3-Hydroxytetradecanoyl-[acyl-carrier protein] + UDP-N-acetyl-alpha-D-glucosamine <=> Acyl-carrier protein + UDP-3-O-(3-hydroxytetradecanoyl)-N-acetylglucosamine (R04567, EC 2.3.1.129). Catalysed by UDP-N-acetylglucosamine acyltransferase: WT74_10465.
(2) UDP-3-O-(3-hydroxytetradecanoyl)-N-acetylglucosamine => UDP-3-O-(3-hydroxytetradecanoyl)-D-glucosamine. UDP-3-O-(3-hydroxytetradecanoyl)-N-acetylglucosamine + H2O <=> UDP-3-O-(3-hydroxytetradecanoyl)-D-glucosamine + Acetate (R04587, EC 3.5.1.108). Catalysed by UDP-3-O-[3-hydroxymyristoyl] N-acetylglucosamine deacetylase: WT74_02775.
(3) UDP-3-O-(3-hydroxytetradecanoyl)-D-glucosamine => UDP-2,3-bis(3-hydroxytetradecanoyl)glucosamine. UDP-3-O-(3-hydroxytetradecanoyl)-D-glucosamine + (3R)-3-Hydroxytetradecanoyl-[acyl-carrier protein] <=> UDP-2,3-bis(3-hydroxytetradecanoyl)glucosamine + Acyl-carrier protein (R04550, EC 2.3.1.191). Catalysed by UDP-3-O-[3-hydroxymyristoyl] glucosamine N-acyltransferase: WT74_10475.
(4) UDP-2,3-bis(3-hydroxytetradecanoyl)glucosamine => Lipid X. UDP-2,3-bis(3-hydroxytetradecanoyl)glucosamine + H2O <=> UMP + Lipid X (R04549, EC 3.6.1.54). Catalysed by UDP-2,3-diacylglucosamine hydrolase: WT74_10885.
(5) UDP-2,3-bis(3-hydroxytetradecanoyl)glucosamine + Lipid X => Lipid A disaccharide. UDP-2,3-bis(3-hydroxytetradecanoyl)glucosamine + Lipid X <=> UDP + Lipid A disaccharide (R04606, EC 2.4.1.182). Catalysed by lipid-A-disaccharide synthase: WT74_10460.
(6) Lipid A disaccharide => 2,3,2'3'-Tetrakis(3-hydroxytetradecanoyl)-D-glucosaminyl-1,6-beta-D-glucosamine 1,4'-bisphosphate. ATP + Lipid A disaccharide <=> ADP + 2,3,2'3'-Tetrakis(3-hydroxytetradecanoyl)-D-glucosaminyl-1,6-beta-D-glucosamine 1,4'-bisphosphate (R04657, EC 2.7.1.130). Catalysed by tetraacyldisaccharide 4'-kinase: WT74_13570.
(7) 2,3,2'3'-Tetrakis(3-hydroxytetradecanoyl)-D-glucosaminyl-1,6-beta-D-glucosamine 1,4'-bisphosphate => 3-Deoxy-D-manno-octulosonyl-lipid IV(A). 2,3,2'3'-Tetrakis(3-hydroxytetradecanoyl)-D-glucosaminyl-1,6-beta-D-glucosamine 1,4'-bisphosphate + CMP-3-deoxy-D-manno-octulosonate <=> 3-Deoxy-D-manno-octulosonyl-lipid IV(A) + CMP (R04658, EC 2.4.99.12). Catalysed by 3-deoxy-D-manno-octulosonic-acid transferase: WT74_04410.
(8) 3-Deoxy-D-manno-octulosonyl-lipid IV(A) => KDO2-lipid IVA. 3-Deoxy-D-manno-octulosonyl-lipid IV(A) + CMP-3-deoxy-D-manno-octulosonate <=> KDO2-lipid IVA + CMP (R05074, EC 2.4.99.13). Catalysed by 3-deoxy-D-manno-octulosonic-acid transferase: WT74_04410.
(9) KDO2-lipid IVA => Lauroyl-KDO2-lipid IV(A). Dodecanoyl-[acyl-carrier protein] + KDO2-lipid IVA <=> Lauroyl-KDO2-lipid IV(A) + Acyl-carrier protein (R05146, EC 2.3.1.241). Catalysed by Kdo2-lipid IVA lauroyltransferase/acyltransferase: WT74_16240.
(10) Lauroyl-KDO2-lipid IV(A) => KDO2-lipid A. Reaction R05075. No gene is listed for this step.

Further reactions
  Lipid IVB => Deacyl-lipid IVB. Lipid IVB + H2O <=> Deacyl-lipid IVB + (R)-3-Hydroxymyristic acid (R12198, EC 3.1.1.-). Catalysed by lipid A 3-O-deacylase: WT74_14915.
  2,3,2'3'-Tetrakis(3-hydroxytetradecanoyl)-D-glucosaminyl-1,6-beta-D-glucosamine 1,4'-bisphosphate => Deacyl-lipid IVA. 2,3,2'3'-Tetrakis(3-hydroxytetradecanoyl)-D-glucosaminyl-1,6-beta-D-glucosamine 1,4'-bisphosphate + H2O <=> Deacyl-lipid IVA + (R)-3-Hydroxymyristic acid (R12199, EC 3.1.1.-). Catalysed by lipid A 3-O-deacylase: WT74_14915.
  Octadecanoyl-[acyl-carrier protein] + H. pylori KDO2-lipid IVA <=> Stearoyl-KDO2-lipid IVA + Acyl-carrier protein (R12193, EC 2.3.1.-). Catalysed by Kdo2-lipid IVA lauroyltransferase/acyltransferase: WT74_16240.
  3-Deoxy-D-manno-octulosonyl-lipid IV(A) + CMP-3-deoxy-D-manno-octulosonate <=> Di[3-deoxy-D-manno-octulosonyl]-lipid IV(A) + CMP (R06285, EC 2.4.99.13). Catalysed by 3-deoxy-D-manno-octulosonic-acid transferase: WT74_04410.

Other genes on the map
  WT74_04400: lipopolysaccharide heptosyltransferase I [K02841; EC 2.4.99.23]
  WT74_04840: ADP-heptose--LPS heptosyltransferase [K02841; EC 2.4.99.23]
  WT74_13980: ADP-heptose--LPS heptosyltransferase [K02843; EC 2.4.99.24]
  WT74_12205: glycosyl transferase family 1 [K02849; EC 2.4.99.25]
